Glycosylphosphatidylinositol-anchor biosynthesis in Venturia nashicola

Class: Glycolipid biosynthesis. Proteins placed by automatic annotation (unreviewed entries).

Other members. Genes: E6O75_ATG11410 (A0A4Z1NG94), E6O75_ATG08354 (A0A4Z1NK10), E6O75_ATG11609 (A0A4Z1NQC8), E6O75_ATG05963 (A0A4Z1NRX3), E6O75_ATG05918 (A0A4Z1NVY7), E6O75_ATG05267 (A0A4Z1NWG0), E6O75_ATG07040 (A0A4Z1NX63), E6O75_ATG08321 (A0A4Z1P0R2), E6O75_ATG02147 (A0A4Z1P2N3), E6O75_ATG07978 (A0A4Z1P4K0), E6O75_ATG10668 (A0A4Z1P7J9), E6O75_ATG06737 (A0A4Z1PCC1), E6O75_ATG07486 (A0A4Z1PDT6), E6O75_ATG01473 (A0A4Z1PDY0), E6O75_ATG01844 (A0A4Z1PHK2), E6O75_ATG00854 (A0A4Z1PKH5)
